Organism: Collichthys lucidus. Proteins placed by automatic annotation (unreviewed entries).

Member: sphingomyelin phosphodiesterase (EC 3.1.4.12). Genes: D9C73_007004 (A0A4U5UED1)
  a sphingomyelin + H2O = phosphocholine + an N-acylsphing-4-enine + H(+) [RHEA:19253]
  an N-(acyl)-sphingosylphosphocholine + H2O = an N-acyl-sphingoid base + phosphocholine + H(+) [RHEA:45300]
  1-O-octadecyl-sn-glycero-3-phosphocholine + H2O = 1-O-octadecyl-sn-glycerol + phosphocholine + H(+) [RHEA:39923]
  a sphingosylphosphocholine + H2O = a sphingoid base + phosphocholine + H(+) [RHEA:45296]
  1-hexadecanoyl-sn-glycero-3-phosphocholine + H2O = 1-hexadecanoyl-sn-glycerol + phosphocholine + H(+) [RHEA:41119]
  N-(hexadecanoyl)-sphing-4-enine-1-phosphocholine + H2O = N-hexadecanoylsphing-4-enine + phosphocholine + H(+) [RHEA:45644]
  N-(15Z-tetracosenoyl)sphing-4-enine-1-phosphocholine + H2O = N-(15Z-tetracosenoyl)-sphing-4-enine + phosphocholine + H(+) [RHEA:45320]
  N-(tetracosanoyl)-sphing-4-enine-1-phosphocholine + H2O = N-tetracosanoyl-sphing-4-enine + phosphocholine + H(+) [RHEA:45324]
Member: ceramidase (EC 3.5.1.23). Genes: D9C73_002259 (A0A4U5U2Q6), D9C73_008406 (A0A4U5ULE3), D9C73_017802 (A0A4U5V7J8), D9C73_017881 (A0A4U5V7T4)
  an N-acylsphing-4-enine + H2O = sphing-4-enine + a fatty acid [RHEA:20856]
  N-(9Z-octadecenoyl)-sphing-4-enine + H2O = sphing-4-enine + (9Z)-octadecenoate [RHEA:41299]
  an N-acylsphinganine + H2O = sphinganine + a fatty acid [RHEA:33551]
Member. Genes: D9C73_001427 (A0A4U5U0F7), D9C73_004475 (A0A4U5U7V2), D9C73_004428 (A0A4U5U904), D9C73_008706 (A0A4U5UIS9), D9C73_008694 (A0A4U5UK31), D9C73_011837 (A0A4U5URL0), D9C73_013738 (A0A4U5UXY6), D9C73_016234 (A0A4U5V6I2), D9C73_005860 (A0A4V6AN04)
  sphinganine + octadecanoyl-CoA = N-(octadecanoyl)-sphinganine + CoA + H(+) [RHEA:36547]
Member. Genes: D9C73_018120 (A0A4U5VC19)
  N-(9Z-octadecenoyl)-sphing-4-enine + UDP-alpha-D-xylose = beta-D-xylosyl-(1<->1')-N-(9Z-octadecenoyl)-sphing-4-enine + UDP + H(+) [RHEA:70247]
  UDP-alpha-D-xylose + an N-acylsphing-4-enine = a beta-D-xylosyl-(1<->1')-N-acylsphing-4-enine + UDP + H(+) [RHEA:70243]
Other members. Genes: D9C73_015057 (A0A4U5V016), D9C73_020251 (A0A4U5VDF6)

Pathway: sphingolipid metabolism (lipid metabolism) in Collichthys lucidus.
